Organism: Hordeum vulgare
Source: MapMan bin assignment (PLAZA 5.0)

Genes assigned to this bin (1):
- Horvu_MOREX_2H01G173600

MapMan bin: Cellular respiration > oxidative phosphorylation > NADH dehydrogenase complex > non-core modules > alpha subcomplex > component NDUFA6
Identifier: 2.4.1.4.1.5
Parent bin: Cellular respiration > oxidative phosphorylation > NADH dehydrogenase complex > non-core modules > alpha subcomplex
